One subsystem of EMBL GEMs Streptomyces rochei NRRL B 2410, a genome-scale metabolic model of Streptomyces rochei NRRL B 2410: 24 reactions and 13 genes.
The model file names no subsystems; reactions are grouped by the subsystem or pathway that their identifiers have in BiGG, VMH, KEGG or MetaCyc, so a group may be only a fragment of its pathway.

reaction | equation | compartment | EC | gene rule | PMID
D-alanine-D-alanine dipeptidase | D-Alanyl-D-alanine + H2O → 2 D-Alanine | cytosol | 3.4.13.22 | WP_078494984.1 or WP_086876564.1 | -
Murein D,D-endopeptidase (murein5px4p) (periplasm) | H2O + Two disacharide linked murein units, pentapeptide crosslinked tetrapeptide (A2pm->D-ala) (middle of chain) → Two linked disacharide pentapeptide and tetrapeptide murein units (uncrosslinked, middle of chain) | periplasm | - | WP_086876858.1 or WP_086878707.1 | -
Murein D,D-endopeptidase (murein4px4px4p) (periplasm) | H2O + Three disacharide linked murein units (tetrapeptide crosslinked tetrapeptide (A2pm->D-ala) & tetrapeptide corsslinked tetrapeptide (A2pm->D-ala)) (middle of chain) → Three disacharide linked murein units (tetrapeptide crosslinked tetrapeptide (A2pm->D-ala), one uncrosslinked tetrapaptide) (middle of chain) | periplasm | - | WP_086876858.1 or WP_086878707.1 | -
Murein lytic transglycosylase (murein4px4p4p) (periplasm) | Three disacharide linked murein units (tetrapeptide crosslinked tetrapeptide (A2pm->D-ala), one uncrosslinked tetrapaptide) (middle of chain) → N-Acetyl-D-glucosamine(anhydrous)N-Acetylmuramyl-tetrapeptide + Two disacharide linked murein units, tetrapeptide corsslinked tetrapeptide (A2pm->D-ala) (middle of chain) | periplasm | - | WP_078494955.1 | -
N-Acetyl-D-glucosamine(anhydrous)N-Acetylmuramyl-tetrapeptide L,D-carboxypeptidase (periplasmic) | N-Acetyl-D-glucosamine(anhydrous)N-Acetylmuramyl-tetrapeptide + H2O → D-Alanine + N-Acetyl-D-glucosamine(anhydrous)N-Acetylmuramyl-tripeptide | periplasm | - | - | -
N-Acetyl-D-glucosamine(anhydrous)N-Acetylmuramyl-tripeptide amidase (periplasm) | N-Acetyl-D-glucosamine(anhydrous)N-Acetylmuramyl-tripeptide + H2O → L-alanine-D-glutamate-meso-2,6-diaminoheptanedioate + N-Acetyl-D-glucosamine(anhydrous)N-Acetylmuramic acid | periplasm | - | WP_086878532.1 | -
GlcNAc-anhMurNAc tripeptide transport in via proton symport (periplasm) | N-Acetyl-D-glucosamine(anhydrous)N-Acetylmuramyl-tripeptide [periplasm] + H+ [periplasm] → N-Acetyl-D-glucosamine(anhydrous)N-Acetylmuramyl-tripeptide [cytosol] + H+ [cytosol] | several | - | - | -
N-Acetyl-D-glucosamine(anhydrous)N-Acetylmuramyl-tripeptide beta -1,4-N-acetylglucosaminidase | N-Acetyl-D-glucosamine(anhydrous)N-Acetylmuramyl-tripeptide + H2O → N-Acetyl-D-glucosamine + 1,6-anhydrous-N-Acetylmuramyl-tripeptide | cytosol | - | WP_086877339.1 | -
N-acetylglucosamine kinase | N-Acetyl-D-glucosamine + ATP → N-Acetyl-D-glucosamine 6-phosphate + ADP + H+ | cytosol | 2.7.1.59 | - | -
Anhydrous-N-Acetylmuramyl-tripeptide amidase | 1,6-anhydrous-N-Acetylmuramyl-tripeptide + H2O → L-alanine-D-glutamate-meso-2,6-diaminoheptanedioate + 1,6-anhydrous-N-Acetylmuramate | cytosol | - | WP_086878532.1 | -
L-alanyl-gamma-D-glutamyl-meso-diaminopimelate hydrolase | L-alanine-D-glutamate-meso-2,6-diaminoheptanedioate + H2O → Meso-2,6-Diaminoheptanedioate + L-alanine-D-glutamate | cytosol | - | - | -
L-alanyl-gamma-glutamate epimerase | L-alanine-D-glutamate ⇌ L-alanine-L-glutamate | cytosol | 5.1.1.20 | P7W03_RS33545 [WP_052731581_1] | -
L-alanyl-gamma-L-glutamate peptidase | L-alanine-L-glutamate + H2O → L-Alanine + L-Glutamate | cytosol | 3.4.13.18 | - | -
1,6-anhydrous-N-Acetylmuramate kinase | 1,6-anhydrous-N-Acetylmuramate + ATP + H2O → N-acetylmuramate 6-phosphate + ADP + H+ | cytosol | - | - | -
GlcNAc-anhMurNAc tetrapeptide transport in via proton symport (periplasm) | N-Acetyl-D-glucosamine(anhydrous)N-Acetylmuramyl-tetrapeptide [periplasm] + H+ [periplasm] → N-Acetyl-D-glucosamine(anhydrous)N-Acetylmuramyl-tetrapeptide [cytosol] + H+ [cytosol] | several | - | - | -
N-Acetyl-D-glucosamine(anhydrous)N-Acetylmuramyl-tetrapeptide beta -1,4-N-acetylglucosaminidase | N-Acetyl-D-glucosamine(anhydrous)N-Acetylmuramyl-tetrapeptide + H2O → N-Acetyl-D-glucosamine + 1,6-anhydrous-N-Acetylmuramyl-tetrapeptide | cytosol | - | WP_086877339.1 | -
Anhydrous-N-Acetylmuramyl-tetrapeptide amidase | 1,6-anhydrous-N-Acetylmuramyl-tetrapeptide + H2O → L-alanine-D-glutamate-meso-2,6-diaminoheptanedioate-D-alanine + 1,6-anhydrous-N-Acetylmuramate | cytosol | - | WP_086878532.1 | -
UDP-N-acetylmuramate:L-alanyl-gamma-D-glutamyl-meso-diaminopimelate-D-alanine ligase | L-alanine-D-glutamate-meso-2,6-diaminoheptanedioate-D-alanine + ATP + UDP-N-acetylmuramate → ADP + H+ + Phosphate + UDP-N-acetylmuramoyl-L-alanyl-D-gamma-glutamyl-meso-2,6-diaminopimelate-D-alanine | cytosol | - | - | -
UDP-N-acetylmuramoyl-L-alanyl-D-gamma-glutamyl-meso-2,6-diaminopimelate-D-alanine L,D-carboxypeptidase | H2O + UDP-N-acetylmuramoyl-L-alanyl-D-gamma-glutamyl-meso-2,6-diaminopimelate-D-alanine → D-Alanine + UDP-N-acetylmuramoyl-L-alanyl-D-gamma-glutamyl-meso-2,6-diaminopimelate | cytosol | - | - | -
Murein D,D-endopeptidase (murein4px4p) (periplasm) | H2O + Two disacharide linked murein units, tetrapeptide corsslinked tetrapeptide (A2pm->D-ala) (middle of chain) → Two linked disacharide tetrapeptide murein units (uncrosslinked, middle of chain) | periplasm | - | WP_086876858.1 or WP_086878707.1 | -
Murein lytic transglycosylase (murein4p4p) (periplasm) | Two linked disacharide tetrapeptide murein units (uncrosslinked, middle of chain) → 2 N-Acetyl-D-glucosamine(anhydrous)N-Acetylmuramyl-tetrapeptide | periplasm | - | WP_078494955.1 | -
Murein L,D-endopeptidase (murein5px3p) (periplasm) | H2O + Two disacharide linked murein units, pentapeptide corsslinked tripeptide (A2pm->A2pm) (middle of chain) → Two linked disacharide pentapeptide and tripeptide murein units (uncrosslinked, middle of chain) | periplasm | - | WP_019330984.1 or P7W03_RS26855 [WP_029393387_1] or WP_086024827.1 or WP_086875596.1 or WP_086878733.1 | -
Murein lytic transglycosylase (murein4p3p) (periplasm) | Two linked disacharide tetrapeptide and tripeptide murein units (uncrosslinked, middle of chain) → N-Acetyl-D-glucosamine(anhydrous)N-Acetylmuramyl-tripeptide + N-Acetyl-D-glucosamine(anhydrous)N-Acetylmuramyl-tetrapeptide | periplasm | - | WP_078494955.1 | -
Murein lytic transglycosylase (murein3p3p) (periplasm) | Two linked disacharide tripeptide murein units (uncrosslinked, middle of chain) → 2 N-Acetyl-D-glucosamine(anhydrous)N-Acetylmuramyl-tripeptide | periplasm | - | WP_078494955.1 | -

Genes: WP_086878532.1, WP_086877339.1, WP_078494984.1, WP_086876564.1, P7W03_RS33545, WP_086876858.1, WP_086878707.1, WP_019330984.1, P7W03_RS26855, WP_086024827.1, WP_086875596.1, WP_086878733.1, WP_078494955.1

Subsystem: Murein Recycling